Pathway: leukotriene metabolic pathway
Species: Ictidomys tridecemlineatus
Database: Rat Genome Database Pathway Ontology annotations
Description: Those metabolic reactions involved in the synthesis, utilization and/or degradation of leukotrienes - a class of eicosanoids whose effects include vasoconstriction and bronchoconstriction.
Identifier: PW:0000464
Parent terms: is a lipoxygenase mediated pathway of arachidonic acid metabolism; is a eicosanoid metabolic pathway
Evidence codes: ISO sequence orthology

Genes annotated directly (4):
- Ltc4s (leukotriene C4 synthase): ISO PMID:17517102
- Alox5ap (arachidonate 5-lipoxygenase activating protein): ISO PMID:18945963; ISO PMID:2300173
- Alox5 (arachidonate 5-lipoxygenase): ISO PMID:17517102; ISO PMID:7665580
- Lta4h (leukotriene A4 hydrolase): ISO PMID:17517102
